Alpha-ribazole biosynthesis in Micromonospora narathiwatensis

Class: Nucleoside biosynthesis. Proteins placed by automatic annotation (unreviewed entries).

Sub-pathway: alpha-ribazole from 5,6-dimethylbenzimidazole
Step 1 of 2: nicotinate-nucleotide--dimethylbenzimidazole phosphoribosyltransferase (EC 2.4.2.21). Genes: cobT (GA0070621_3603, A0A1A9A1I3)
  5,6-dimethylbenzimidazole + nicotinate beta-D-ribonucleotide = alpha-ribazole 5'-phosphate + nicotinate + H(+) [RHEA:11196]
